A KEGG organism pathway
Organism: Paracidovorax avenae (Prokaryotes > Bacteria > Betaproteobacteria > Paracidovorax)
Projected from a reference pathway through KEGG orthologs, so not all of it need apply to this organism.

Reaction sequence 1:
(1) Uracil <=> 5,6-Dihydrouracil. 5,6-Dihydrouracil + NAD+ <=> Uracil + NADH + H+ (R00977, EC 1.3.1.1). Catalysed by dihydropyrimidine dehydrogenase (NAD+) subunit PreT: Acav_0939; dihydropyrimidine dehydrogenase (NAD+) subunit PreA: Acav_0940.
(2) 5,6-Dihydrouracil <=> 3-Ureidopropionate. 5,6-Dihydrouracil + H2O <=> 3-Ureidopropionate (R02269, EC 3.5.2.2). Catalysed by dihydropyrimidinase: Acav_0942.
(3) 3-Ureidopropionate <=> beta-Alanine. 3-Ureidopropionate + H2O <=> beta-Alanine + CO2 + Ammonia (R00905, EC 3.5.1.6). Catalysed by beta-ureidopropionase / N-carbamoyl-L-amino-acid hydrolase: Acav_1107, Acav_0943, Acav_4744.
(4) New starting compound: Thymine => (R)-5,6-Dihydrothymine. (R)-5,6-Dihydrothymine + NAD+ <=> Thymine + NADH + H+ (R11026, EC 1.3.1.1). Catalysed by dihydropyrimidine dehydrogenase (NAD+) subunit PreT: Acav_0939; dihydropyrimidine dehydrogenase (NAD+) subunit PreA: Acav_0940.
(5) (R)-5,6-Dihydrothymine => (R)-3-Ureidoisobutyrate. (R)-5,6-Dihydrothymine + H2O <=> (R)-3-Ureidoisobutyrate (R03055, EC 3.5.2.2). Catalysed by dihydropyrimidinase: Acav_0942.
(6) (R)-3-Ureidoisobutyrate => (R)-3-Amino-2-methylpropanoate. (R)-3-Ureidoisobutyrate + H2O <=> (R)-3-Amino-2-methylpropanoate + CO2 + Ammonia (R04666, EC 3.5.1.6). Catalysed by beta-ureidopropionase / N-carbamoyl-L-amino-acid hydrolase: Acav_1107, Acav_0943, Acav_4744.

Further reactions:
- Propanoyl-CoA <=> Propenoyl-CoA. Electron-transferring flavoprotein + Propanoyl-CoA <=> Reduced electron-transferring flavoprotein + Propenoyl-CoA (R04432, EC 1.3.8.1). Catalysed by butyryl-CoA dehydrogenase: Acav_4262.
- Propenoyl-CoA <=> 3-Hydroxypropionyl-CoA. 3-Hydroxypropionyl-CoA <=> Propenoyl-CoA + H2O (R03045, EC 4.2.1.17). Catalysed by enoyl-CoA hydratase: Acav_0832.
- 3-Oxopropanoate => Acetyl-CoA. 3-Oxopropanoate + CoA + NAD+ <=> Acetyl-CoA + CO2 + NADH + H+ (R00705, EC 1.2.1.18, 1.2.1.27). Catalysed by malonate-semialdehyde dehydrogenase (acetylating) / methylmalonate-semialdehyde dehydrogenase: Acav_4735, Acav_2599.
- 3-Oxopropanoate => Acetyl-CoA. 3-Oxopropanoate + CoA + NADP+ <=> Acetyl-CoA + CO2 + NADPH + H+ (R00706, EC 1.2.1.18). Catalysed by malonate-semialdehyde dehydrogenase (acetylating) / methylmalonate-semialdehyde dehydrogenase: Acav_4735, Acav_2599.
- 3-Oxopropanoate <=> beta-Alanine. L-Alanine + 3-Oxopropanoate <=> Pyruvate + beta-Alanine (R00907, EC 2.6.1.18). Catalysed by beta-alanine--pyruvate transaminase: Acav_4733, Acav_3442.
- beta-Alanine <=> 3-Oxopropanoate. beta-Alanine + 2-Oxoglutarate <=> 3-Oxopropanoate + L-Glutamate (R00908, EC 2.6.1.19). Catalysed by 4-aminobutyrate aminotransferase: Acav_1725; 4-aminobutyrate aminotransferase / (S)-3-amino-2-methylpropionate transaminase / 5-aminovalerate transaminase: Acav_4236.
- beta-Alanine => Pantothenate. ATP + (R)-Pantoate + beta-Alanine <=> AMP + Diphosphate + Pantothenate (R02473, EC 6.3.2.1). Catalysed by pantoate--beta-alanine ligase: Acav_3761.
- Malonyl-CoA => Acetyl-CoA. Malonyl-CoA <=> Acetyl-CoA + CO2 (R00233, EC 4.1.1.9). Catalysed by malonyl-CoA decarboxylase: Acav_1549.
- 3-Aminopropanal => beta-Alanine. 3-Aminopropanal + NAD+ + H2O <=> beta-Alanine + NADH + H+ (R00904, EC 1.2.1.3). Catalysed by aldehyde dehydrogenase (NAD+): Acav_1053, Acav_2451, Acav_2537.
- 4-Aminobutyraldehyde => 4-Aminobutanoate. 4-Aminobutyraldehyde + NAD+ + H2O <=> 4-Aminobutanoate + NADH + H+ (R02549, EC 1.2.1.3). Catalysed by aldehyde dehydrogenase (NAD+): Acav_1053, Acav_2451, Acav_2537.

This pathway is beta-Alanine metabolism - Paracidovorax avenae.
KEGG pathway aaa00410
Class: Metabolism > Metabolism of other amino acids

Modules complete in this genome:
- Pyrimidine degradation, uracil => beta-alanine, thymine => 3-aminoisobutanoate (M00046)
